AGORA2 Clostridium papyrosolvens DSM 2782: Pyrimidine synthesis
Organism: Clostridium papyrosolvens DSM 2782
12 reactions and 18 genes.

- 2 ATP + L-glutamine + H2O + Bicarbonate -> 2 ADP + Carbamoyl phosphate + L-glutamate + 2 H+ + phosphate in the cytosol. Carbamoyl-Phosphate Synthase (Glutamine-Hydrolysing) (EC 6.3.5.5), encoded by (CPAP_RS17335 or CPAP_RS13540) and (CPAP_RS13545 or CPAP_RS17330).
- L-aspartate + Carbamoyl phosphate -> N-Carbamoyl-L-aspartate + H+ + phosphate in the cytosol. aspartate carbamoyltransferase (EC 2.1.3.2), encoded by CPAP_RS13525.
- (S)-dihydroorotate + H2O <-> N-Carbamoyl-L-aspartate + H+ in the cytosol. Dihydroorotase (EC 3.5.2.3), encoded by CPAP_RS13530.
- ATP + L-glutamine + H2O + UTP -> ADP + CTP + L-glutamate + 2 H+ + phosphate in the cytosol. CTP Synthase (Glutamine) (EC 6.3.4.2), encoded by CPAP_RS12280.
- (S)-dihydroorotate + Ubiquinone-8 -> Orotate + Ubiquinol-8 in the cytosol. dihydoorotic acid dehydrogenase (quinone8) (EC 1.3.5.2), encoded by CPAP_RS13555 and CPAP_RS13550.
- (S)-dihydroorotate + Menaquinone 8 -> Menaquinol 8 + Orotate in the cytosol. dihydroorotic acid (menaquinone-8) (EC 1.3.5.2), encoded by CPAP_RS13555 and CPAP_RS13550.
- H+ + Orotidine 5-phosphate -> CO2 + UMP in the cytosol. Orotidine-5-Phosphate Decarboxylase (EC 4.1.1.23), encoded by CPAP_RS13535.
- GTP + Thymidine -> dTMP + GDP + H+ in the cytosol. thymidine kinase GTPThymidine (EC 2.7.1.21), no gene assigned.
- ATP + Uridine -> ADP + H+ + UMP in the cytosol. Uridine Kinase (ATP:Uridine) (EC 2.7.1.213, 2.7.1.48), encoded by CPAP_RS04610.
- GTP + Uridine -> GDP + H+ + UMP in the cytosol. uridine kinase (GTP:Uridine) (EC 2.7.1.48), encoded by CPAP_RS04610.
- ITP(3-) + Uridine -> H+ + IDP(3-) + UMP in the cytosol. uridine kinase (ITP:Uridine) (EC 2.7.1.48), encoded by CPAP_RS04610.
- alpha-D-Ribose 5-phosphate + uracil <-> H2O + Pseudouridine 5-phosphate in the cytosol. yUMP synthetase (EC 4.2.1.70), encoded by (CPAP_RS16160 and (CPAP_RS15100 or CPAP_RS09500)) or unknown genes and CPAP_RS18115 and CPAP_RS13515 and CPAP_RS12550 and CPAP_RS06335).

Genes: CPAP_RS13525, CPAP_RS17335, CPAP_RS13540, CPAP_RS13545, CPAP_RS17330, CPAP_RS12280, CPAP_RS13555, CPAP_RS13550, CPAP_RS13530, CPAP_RS13535, CPAP_RS04610, CPAP_RS16160, CPAP_RS15100, CPAP_RS09500, CPAP_RS18115, CPAP_RS13515, CPAP_RS12550, CPAP_RS06335